Thiamine diphosphate biosynthesis in Metabacillus indicus

Class: Cofactor biosynthesis. Proteins placed by automatic annotation (unreviewed entries).

Sub-pathway: 4-methyl-5-(2-phosphoethyl)-thiazole from 5-(2-hydroxyethyl)-4-methylthiazole
Step 1 of 1: hydroxyethylthiazole kinase (EC 2.7.1.50). Genes: thiM (GS18_0206375, A0A084H4L5)
  5-(2-hydroxyethyl)-4-methylthiazole + ATP = 4-methyl-5-(2-phosphooxyethyl)-thiazole + ADP + H(+) [RHEA:24212]

Sub-pathway: thiamine phosphate from 4-amino-2-methyl-5-diphosphomethylpyrimidine and 4-methyl-5-(2-phosphoethyl)-thiazole
Step 1 of 1: thiamine phosphate synthase (EC 2.5.1.3). Genes: thiE (GS18_0206365, A0A084H4L3)
  2-(2-carboxy-4-methylthiazol-5-yl)ethyl phosphate + 4-amino-2-methyl-5-(diphosphooxymethyl)pyrimidine + 2 H(+) = thiamine phosphate + CO2 + diphosphate [RHEA:47848]
  2-[(2R,5Z)-2-carboxy-4-methylthiazol-5(2H)-ylidene]ethyl phosphate + 4-amino-2-methyl-5-(diphosphooxymethyl)pyrimidine + 2 H(+) = thiamine phosphate + CO2 + diphosphate [RHEA:47844]
  4-methyl-5-(2-phosphooxyethyl)-thiazole + 4-amino-2-methyl-5-(diphosphooxymethyl)pyrimidine + H(+) = thiamine phosphate + diphosphate [RHEA:22328]

Sub-pathway: thiamine diphosphate from thiamine phosphate
Step 1 of 1: thiamine-phosphate kinase (EC 2.7.4.16). Genes: thiL (GS18_0215205, A0A084GQJ6)
  thiamine phosphate + ATP = thiamine diphosphate + ADP [RHEA:15913]

Not placed at a step:
Member: glycine oxidase (EC 1.4.3.19). Genes: GS18_0200410 (A0A084H1N1)
  glycine + O2 + H2O = glyoxylate + H2O2 + NH4(+) [RHEA:11532]
Member: tRNA uracil 4-sulfurtransferase (EC 2.8.1.4). Genes: thiI (GS18_0207565, A0A084H0N8)
  [ThiI sulfur-carrier protein]-S-sulfanyl-L-cysteine + a uridine in tRNA + 2 reduced [2Fe-2S]-[ferredoxin] + ATP + H(+) = [ThiI sulfur-carrier protein]-L-cysteine + a 4-thiouridine in tRNA + 2 oxidized [2Fe-2S]-[ferredoxin] + AMP + diphosphate [RHEA:24176]
  [ThiS sulfur-carrier protein]-C-terminal Gly-Gly-AMP + S-sulfanyl-L-cysteinyl-[cysteine desulfurase] + AH2 = [ThiS sulfur-carrier protein]-C-terminal-Gly-aminoethanethioate + L-cysteinyl-[cysteine desulfurase] + A + AMP + 2 H(+) [RHEA:43340]
Member: thiazole synthase (EC 2.8.1.10). Genes: thiG (GS18_0200420, A0A084H1N3)
  [ThiS sulfur-carrier protein]-C-terminal-Gly-aminoethanethioate + 2-iminoacetate + 1-deoxy-D-xylulose 5-phosphate = [ThiS sulfur-carrier protein]-C-terminal Gly-Gly + 2-[(2R,5Z)-2-carboxy-4-methylthiazol-5(2H)-ylidene]ethyl phosphate + 2 H2O + H(+) [RHEA:26297]
Member: aminopyrimidine aminohydrolase (EC 3.5.99.2). Genes: GS18_0200400 (A0A084H1M9)
  4-amino-5-aminomethyl-2-methylpyrimidine + H2O = 4-amino-5-hydroxymethyl-2-methylpyrimidine + NH4(+) [RHEA:31799]
  thiamine + H2O = 5-(2-hydroxyethyl)-4-methylthiazole + 4-amino-5-hydroxymethyl-2-methylpyrimidine + H(+) [RHEA:17509]
